Organism: Capsicum annuum
Source: MapMan bin assignment (PLAZA 5.0)

PPP Fe-Zn-dependent families (47):
CAN.G689.2, CAN.G197.6, CAN.G226.28, CAN.G1095.22, CAN.G488.24, CAN.G473.57, CAN.G656.31, CAN.G1465.12, CAN.G257.88, CAN.G1463.11, CAN.G438.129, CAN.G37.6, CAN.G2085.2, CAN.G70.2, CAN.G1965.9, CAN.G484.57, CAN.G664.10, CAN.G141.23, CAN.G1481.9, CAN.G635.16, CAN.G59.1, CAN.G1057.24, CAN.G426.8, CAN.G1459.24, CAN.G580.3,
CAN.G337.50, CAN.G793.57, CAN.G197.5, CAN.G27.63, CAN.G158.12, CAN.G394.79, CAN.G1361.6, CAN.G423.3, CAN.G694.40, CAN.G1668.14, CAN.G759.4, CAN.G588.100, CAN.G199.60, CAN.G861.27, CAN.G786.41, CAN.G65.62, CAN.G809.3, CAN.G1465.4, CAN.G317.12, CAN.G12.6, CAN.G900.10, CAN.G713.26

PPM/PP2C Mn/Mg-dependent families (71):
CAN.G209.26, CAN.G354.64, CAN.G480.19, CAN.G588.94, CAN.G694.20, CAN.G394.77, CAN.G14.13, CAN.G492.65, CAN.G199.32, CAN.G1075.7, CAN.G521.10, CAN.G518.25, CAN.G566.53, CAN.G193.37, CAN.G1288.4, CAN.G56.7, CAN.G129.23, CAN.G694.76, CAN.G1268.16, CAN.G277.6, CAN.G108.45, CAN.G35.7, CAN.G328.8, CAN.G394.54, CAN.G862.18,
CAN.G326.10, CAN.G1273.27, CAN.G1195.5, CAN.G1280.41, CAN.G1184.9, CAN.G100.21, CAN.G484.30, CAN.G1273.21, CAN.G311.138, CAN.G608.35, CAN.G551.19, CAN.G729.8, CAN.G58.61, CAN.G771.9, CAN.G108.39, CAN.G219.40, CAN.G867.1, CAN.G217.8, CAN.G1095.2, CAN.G371.31, CAN.G532.117, CAN.G208.85, CAN.G610.45, CAN.G162.42, CAN.G523.63,
CAN.G909.4, CAN.G1238.22, CAN.G606.39, CAN.G417.3, CAN.G380.7, CAN.G305.50, CAN.G867.7, CAN.G694.72, CAN.G1475.5, CAN.G624.4, CAN.G943.22, CAN.G248.48, CAN.G955.4, CAN.G890.35, CAN.G168.35, CAN.G583.6, CAN.G1161.33, CAN.G1362.16, CAN.G845.36, CAN.G657.9, CAN.G940.7

MapMan bin: Protein modification > phosphorylation > protein serine/threonine phosphatase superfamily
Identifier: 18.4.25
Parent bin: Protein modification > phosphorylation
Child terms with annotated genes: Protein modification > phosphorylation > protein serine/threonine phosphatase superfamily > PPP Fe-Zn-dependent phosphatase families (47); Protein modification > phosphorylation > protein serine/threonine phosphatase superfamily > PPM/PP2C Mn/Mg-dependent phosphatase families (71)
